# Glycerolipid metabolism - Chromobacterium rhizoryzae
KEGG pathway crz00561
Organism: Chromobacterium rhizoryzae (Prokaryotes > Bacteria > Betaproteobacteria > Chromobacterium)
Projected from a reference pathway through KEGG orthologs, so not all of it need apply to this organism.
Class: Metabolism > Lipid metabolism

Acylglycerol degradation (module M00098, partly present)
Step 1: Triacylglycerol => 1,2-Diacyl-sn-glycerol. Triacylglycerol + H2O <=> 1,2-Diacyl-sn-glycerol + Fatty acid (R02250, EC 3.1.1.3). Catalysed by triacylglycerol lipase: D1345_11795.
Step 2: 1,2-Diacyl-sn-glycerol => 1-Acylglycerol. 1,2-Diacyl-sn-glycerol + H2O <=> 1-Acylglycerol + Fatty acid (R02687, EC 3.1.1.3). Catalysed by triacylglycerol lipase: D1345_11795.
Step 3: 1-Acylglycerol => Glycerol. Reaction R01351. No gene is listed for this step.

Further reactions
* 1-Acyl-sn-glycerol 3-phosphate => Phosphatidate. Phosphatidate + CoA <=> 1-Acyl-sn-glycerol 3-phosphate + Acyl-CoA (R02241, EC 2.3.1.51). Catalysed by 1-acyl-sn-glycerol-3-phosphate acyltransferase: D1345_19355, D1345_04585.
* Glycerol => sn-Glycerol 3-phosphate. ATP + Glycerol <=> ADP + sn-Glycerol 3-phosphate (R00847, EC 2.7.1.30). Catalysed by glycerol kinase: glpK (D1345_22665).
* Acyl phosphate + sn-Glycerol 3-phosphate => 1-Acyl-sn-glycerol 3-phosphate. Acyl phosphate + sn-Glycerol 3-phosphate <=> 1-Acyl-sn-glycerol 3-phosphate + Orthophosphate (R12241, EC 2.3.1.275). Catalysed by acyl phosphate:glycerol-3-phosphate acyltransferase: plsY (D1345_03595).
* 1,2-Diacyl-sn-glycerol => Phosphatidate. ATP + 1,2-Diacyl-sn-glycerol <=> ADP + Phosphatidate (R02240, EC 2.7.1.107). Catalysed by diacylglycerol kinase (ATP): D1345_01530.
* Digalactosyl-diacylglycerol => 1,2-Diacyl-3-beta-D-galactosyl-sn-glycerol. Digalactosyl-diacylglycerol + H2O <=> 1,2-Diacyl-3-beta-D-galactosyl-sn-glycerol + D-Galactose (R04470, EC 3.2.1.22). Catalysed by alpha-galactosidase: D1345_10240.
* 1,2-Diacyl-sn-glycerol => 1,2-Diacyl-3-alpha-D-glucosyl-sn-glycerol. UDP-glucose + 1,2-Diacyl-sn-glycerol <=> UDP + 1,2-Diacyl-3-alpha-D-glucosyl-sn-glycerol (R10850, EC 2.4.1.337). Catalysed by 1,2-diacylglycerol 3-alpha-glucosyltransferase/glucuronosyltransferase: D1345_19545.
* Glycerone => Glycerone phosphate. Phosphoenolpyruvate + Glycerone <=> Pyruvate + Glycerone phosphate (R01012, EC 2.7.1.121). Catalysed by phosphoenolpyruvate---glycerone phosphotransferase subunit DhaK: D1345_15015; phosphoenolpyruvate---glycerone phosphotransferase subunit DhaL: dhaL (D1345_15010).
* D-Glycerate => 2-Phospho-D-glycerate. D-Glycerate + ATP <=> 2-Phospho-D-glycerate + ADP (R08572, EC 2.7.1.165). Catalysed by glycerate 2-kinase: D1345_19440.
* Acyl-[acyl-carrier protein] => Acyl phosphate. Acyl-[acyl-carrier protein] + Orthophosphate <=> Acyl phosphate + Acyl-carrier protein (R12240, EC 2.3.1.274). Catalysed by phosphate acyltransferase: plsX (D1345_05105).
